One subsystem of Gut microbiome atlas model msp_0122, a genome-scale metabolic model of unclassified Bacteroides (metagenomic species pangenome msp_0122): 18 reactions.
The model file names no subsystems; reactions are grouped by the subsystem or pathway that their identifiers have in BiGG, VMH, KEGG or MetaCyc, so a group may be only a fragment of its pathway.

1. L-Tyrosine:tRNA(Tyr) ligase (AMP-forming), EC 6.1.1.1
   ATP + H+ + L-Tyrosine + tRNA(Tyr) → PPi + AMP + L-Tyrosyl-tRNA(Tyr)  (cytosol)

2. L-Alanine:tRNA(Ala) ligase (AMP-forming), EC 6.1.1.7
   ATP + L-Alanine + H+ + tRNA(Ala) → PPi + AMP + L-Alanyl-tRNA  (cytosol)

3. L-Arginine:tRNA(Arg) ligase (AMP-forming), EC 6.1.1.19
   ATP + L-Arginine + H+ + tRNA(Arg) → PPi + AMP + L-Arginyl-tRNA  (cytosol)

4. L-Asparagine:tRNA(Asn) ligase (AMP-forming), EC 6.1.1.22
   ATP + H+ + L-Asparagine + tRNA(Asn) → PPi + AMP + Asn-tRNA(Asn)  (cytosol)

5. L-Cysteine:tRNA(Cys) ligase (AMP-forming), EC 6.1.1.16
   ATP + H+ + L-Cysteine + tRNA(Cys) → PPi + AMP + L-Cysteinyl-tRNA(Cys)  (cytosol)

6. L-Glutamine:tRNA(Gln) ligase (AMP-forming), EC 6.1.1.18
   ATP + L-Glutamine + H+ + tRNA(Gln) → PPi + AMP + Gln-tRNA(Gln)  (cytosol)

7. Glycine:tRNA(Gly) ligase (AMP-forming), EC 6.1.1.14
   ATP + Glycine + H+ + tRNA(Gly) → PPi + AMP + Glycyl-tRNA(Gly)  (cytosol)

8. L-Histidine:tRNA(His) ligase (AMP-forming), EC 6.1.1.21
   ATP + H+ + L-Histidine + tRNA(His) → PPi + AMP + L-Histidyl-tRNA(His)  (cytosol)

9. L-Isoleucine:tRNA(Ile) ligase (AMP-forming), EC 6.1.1.5
   ATP + H+ + L-Isoleucine + tRNA(Ile) → PPi + AMP + L-Isoleucyl-tRNA(Ile)  (cytosol)

10. L-Leucine:tRNA(Leu) ligase (AMP-forming), EC 6.1.1.4
   ATP + H+ + L-Leucine + tRNA(Leu) → PPi + AMP + L-Leucyl-tRNA  (cytosol)

11. L-Methionine:tRNAMet ligase (AMP-forming), EC 6.1.1.10
   ATP + L-Methionine + H+ + tRNA(Met) → PPi + AMP + L-Methionyl-tRNA  (cytosol)

12. L-Phenylalanine:tRNA(Ala) ligase (AMP-forming), EC 6.1.1.20
   ATP + L-Phenylalanine + H+ + tRNA(Phe) → PPi + AMP + L-Phenylalanyl-tRNA(Phe)  (cytosol)

13. L-Proline:tRNA(Pro) ligase (AMP-forming), EC 6.1.1.15
   ATP + H+ + L-Proline + tRNA(Pro) → PPi + AMP + L-Prolyl-tRNA(Pro)  (cytosol)

14. L-Serine:tRNA(Ser) ligase (AMP-forming), EC 6.1.1.11
   ATP + L-Serine + tRNA(Ser) → PPi + AMP + L-Seryl-tRNA(Ser)  (cytosol)

15. L-Threonine:tRNA(Thr) ligase (AMP-forming), EC 6.1.1.3
   ATP + L-Threonine + tRNA(Thr) → PPi + AMP + L-Threonyl-tRNA(Thr)  (cytosol)

16. L-Tryptophan -tRNA(Trp) ligase (AMP-forming), EC 6.1.1.2
   ATP + L-Tryptophan + H+ + tRNA(Trp) → PPi + AMP + L-Tryptophanyl-tRNA(Trp)  (cytosol)

17. L-Valine:tRNAVal ligase (AMP-forming), EC 6.1.1.9
   ATP + H+ + L-Valine + tRNA(Val) → PPi + AMP + L-Valyl-tRNA(Val)  (cytosol)

18. L-Aspartate:tRNA(Asp) ligase (AMP-forming), EC 6.1.1.12, 6.1.1.23
   ATP + L-Aspartate + H+ + tRNA(Asp) → PPi + AMP + L-Aspartyl-tRNA(Asp)  (cytosol)

Subsystem: Aminoacyl-tRNA biosynthesis